EMBL GEMs Treponema bryantii NK4A124: Nucleotide Metabolism
Organism: Treponema bryantii NK4A124
3 reactions and 3 genes.
The model file names no subsystems; reactions are grouped by the subsystem or pathway that their identifiers have in BiGG, VMH, KEGG or MetaCyc, so a group may be only a fragment of its pathway.

1. Adenylate kinase (Inorganic triphosphate) (ADK2), EC 2.7.4.3
   AMP + Inorganic triphosphate <=> ADP + Diphosphate  (cytosol)
   Genes: WP_022931174.1

2. CMP deaminase (CMPDAi), EC 3.5.4.12
   CMP + H+ + H2O => Ammonium + UMP  (cytosol)
   Genes: WP_022933506.1

3. CTP synthase  NH3 (CTPS1), EC 6.3.4.2
   ATP + Ammonium + UTP => ADP + CTP + 2 H+ + Phosphate  (cytosol)
   Genes: WP_022932782.1

Genes: WP_022931174.1, WP_022933506.1, WP_022932782.1